One subsystem of AGORA2 Clostridiales incertae sedis nov ERR2221367, a genome-scale metabolic model of Clostridiales incertae sedis nov ERR2221367, version 2.01: 5 reactions and 23 genes.

1. N-acetylglutamate synthase, EC 2.3.1.1
   Acetyl-CoA + L-glutamate => N-acetyl-L-glutamate(2-) + CoA + H+  (cytosol)
   Genes: Clostridiales_incertae_sedis_nov_ERR2221367.RAST.CDS.491 or Clostridiales_incertae_sedis_nov_ERR2221367.RAST.CDS.3905 or Clostridiales_incertae_sedis_nov_ERR2221367.RAST.CDS.268 or Clostridiales_incertae_sedis_nov_ERR2221367.RAST.CDS.1301 or Clostridiales_incertae_sedis_nov_ERR2221367.RAST.CDS.1298 or Clostridiales_incertae_sedis_nov_ERR2221367.RAST.CDS.1297

2. Acetylornithine deacetylase, reversible, EC 3.5.1.14, 3.5.1.16
   N(2)-acetyl-L-ornithine + H2O <=> Acetate + Ornithine  (cytosol)
   Genes: Clostridiales_incertae_sedis_nov_ERR2221367.RAST.CDS.243 or Clostridiales_incertae_sedis_nov_ERR2221367.RAST.CDS.2897 or Clostridiales_incertae_sedis_nov_ERR2221367.RAST.CDS.1700 or Clostridiales_incertae_sedis_nov_ERR2221367.RAST.CDS.3660 or Clostridiales_incertae_sedis_nov_ERR2221367.RAST.CDS.880 or Clostridiales_incertae_sedis_nov_ERR2221367.RAST.CDS.216 or Clostridiales_incertae_sedis_nov_ERR2221367.RAST.CDS.1918 or Clostridiales_incertae_sedis_nov_ERR2221367.RAST.CDS.688 or Clostridiales_incertae_sedis_nov_ERR2221367.RAST.CDS.1325 or Clostridiales_incertae_sedis_nov_ERR2221367.RAST.CDS.1418 or Clostridiales_incertae_sedis_nov_ERR2221367.RAST.CDS.784 or Clostridiales_incertae_sedis_nov_ERR2221367.RAST.CDS.3006 or Clostridiales_incertae_sedis_nov_ERR2221367.RAST.CDS.881

3. ornithine carbamoyltransferase, EC 2.1.3.3
   Carbamoyl phosphate + Ornithine <=> L-citrulline + H+ + phosphate  (cytosol)
   Genes: Clostridiales_incertae_sedis_nov_ERR2221367.RAST.CDS.3690 or Clostridiales_incertae_sedis_nov_ERR2221367.RAST.CDS.538

4. Arginase, EC 3.5.3.1
   L-arginine + H2O => Ornithine + Urea  (cytosol)
   Genes: Clostridiales_incertae_sedis_nov_ERR2221367.RAST.CDS.1590 or Clostridiales_incertae_sedis_nov_ERR2221367.RAST.CDS.3438

5. L-Glutamate 5-Semialdehyde Dehydratase (Spontaneous)
   L-Glutamate 5-semialdehyde => 1-Pyrroline-5-carboxylate + H2O + H+  (cytosol)

Subsystem: Urea cycle